Pathway: Glycine, serine and threonine metabolism - Kosmotoga pacifica
KEGG pathway kpf00260
Organism: Kosmotoga pacifica (Prokaryotes > Bacteria > Thermotogota > Kosmotoga)
The steps and any description are KEGG's general ones. This genome's genes are matched to them by orthology.
Class: Metabolism > Amino acid metabolism

Serine is derived from 3-phospho-D-glycerate, an intermediate of glycolysis, and glycine is derived from serine. Threonine is an essential amino acid, which animals cannot synthesize. In bacteria and plants, threonine is derived from aspartate.

Glycine cleavage system (module M00621, complete in this genome):
Step 1: Glycine + Lipoylprotein <=> [Protein]-S8-aminomethyldihydrolipoyllysine + CO2 (R03425, EC 1.4.4.2). Catalysed by glycine cleavage system P protein (glycine dehydrogenase) subunit 1: IX53_04580; glycine cleavage system P protein (glycine dehydrogenase) subunit 2: IX53_04585.
Step 2: [Protein]-S8-aminomethyldihydrolipoyllysine + Tetrahydrofolate <=> Dihydrolipoylprotein + 5,10-Methylenetetrahydrofolate + Ammonia (R04125, EC 2.1.2.10). Catalysed by glycine cleavage system T protein (aminomethyltransferase): IX53_04570.
Step 3: Dihydrolipoylprotein => Lipoylprotein. Dihydrolipoylprotein + NAD+ <=> Lipoylprotein + NADH + H+ (R03815, EC 1.8.1.4). Catalysed by dihydrolipoyl dehydrogenase: IX53_03775.
Step 4: From the substrate of step 2: Glycine + Tetrahydrofolate => Ammonia + 5,10-Methylenetetrahydrofolate. Glycine + Tetrahydrofolate + NAD+ <=> 5,10-Methylenetetrahydrofolate + Ammonia + CO2 + NADH + H+ (R01221, EC 1.4.1.27). Catalysed by glycine cleavage system P protein (glycine dehydrogenase) subunit 1: IX53_04580; glycine cleavage system P protein (glycine dehydrogenase) subunit 2: IX53_04585; dihydrolipoyl dehydrogenase: IX53_03775; glycine cleavage system T protein (aminomethyltransferase): IX53_04570; glycine cleavage system H protein: IX53_04575.

Further reactions:
O-Phospho-L-homoserine => L-Threonine. O-Phospho-L-homoserine + H2O <=> L-Threonine + Orthophosphate (R01466, EC 4.2.3.1). Catalysed by threonine synthase: IX53_01360.
Glycine <=> L-Serine. 5,10-Methylenetetrahydrofolate + Glycine + H2O <=> Tetrahydrofolate + L-Serine (R00945, EC 2.1.2.1). Catalysed by glycine hydroxymethyltransferase: glyA (IX53_04045).
L-Serine => Pyruvate. L-Serine <=> Pyruvate + Ammonia (R00220, EC 4.3.1.17). Catalysed by L-serine dehydratase: IX53_02230, IX53_02235.
O-Phospho-L-serine => L-Serine. O-Phospho-L-serine + H2O <=> L-Serine + Orthophosphate (R00582, EC 3.1.3.3). Catalysed by phosphoserine phosphatase: IX53_05375; phosphoserine phosphatase: IX53_08590.
L-Threonine <=> Glycine. L-Threonine <=> Glycine + Acetaldehyde (R00751, EC 4.1.2.48). Catalysed by threonine aldolase: IX53_05985.
Glycine <=> L-2-Amino-3-oxobutanoic acid. Acetyl-CoA + Glycine <=> CoA + L-2-Amino-3-oxobutanoic acid (R00371, EC 2.3.1.29). Catalysed by glycine C-acetyltransferase: IX53_01445.
Glycine <=> L-Allothreonine. L-Allothreonine <=> Glycine + Acetaldehyde (R06171, EC 4.1.2.48). Catalysed by threonine aldolase: IX53_05985.
L-Threonine => L-2-Amino-3-oxobutanoic acid. L-Threonine + NAD+ <=> L-2-Amino-3-oxobutanoic acid + NADH + H+ (R01465, EC 1.1.1.103). Catalysed by threonine 3-dehydrogenase: tdh (IX53_01450).
L-Serine <=> Hydroxypyruvate. L-Serine + Pyruvate <=> Hydroxypyruvate + L-Alanine (R00585, EC 2.6.1.51). Catalysed by serine---pyruvate transaminase: IX53_10355.
L-Serine => L-Tryptophan. L-Serine + Indoleglycerol phosphate <=> L-Tryptophan + D-Glyceraldehyde 3-phosphate + H2O (R02722, EC 4.2.1.20). Catalysed by tryptophan synthase beta chain: IX53_06345.
D-Glycerate <=> Hydroxypyruvate. D-Glycerate + NAD+ <=> Hydroxypyruvate + NADH + H+ (R01388, EC 1.1.1.81). Catalysed by hydroxypyruvate reductase: IX53_10360.
D-Glycerate <=> Hydroxypyruvate. D-Glycerate + NADP+ <=> Hydroxypyruvate + NADPH + H+ (R01392, EC 1.1.1.81). Catalysed by hydroxypyruvate reductase: IX53_10360.
D-Glycerate => 2-Phospho-D-glycerate. D-Glycerate + ATP <=> 2-Phospho-D-glycerate + ADP (R08572, EC 2.7.1.165). Catalysed by glycerate 2-kinase: IX53_08505.
2-Phospho-D-glycerate <=> 3-Phospho-D-glycerate (R01518, EC 5.4.2.11, 5.4.2.12). Catalysed by 2,3-bisphosphoglycerate-dependent phosphoglycerate mutase: IX53_07285; 2,3-bisphosphoglycerate-independent phosphoglycerate mutase: IX53_03275.

Modules complete in this genome:
Glycine cleavage system (M00621)
